One subsystem of EMBL GEMs Fictibacillus macauensis ZFHKF 1, a genome-scale metabolic model of Fictibacillus macauensis ZFHKF 1: 3 reactions and 3 genes.
The model file names no subsystems; reactions are grouped by the subsystem or pathway that their identifiers have in BiGG, VMH, KEGG or MetaCyc, so a group may be only a fragment of its pathway.

1. Glyoxylate oxidase
   Glyoxylate + H2O + NAD+ -> 2 H+ + NADH + Oxalate  (cytosol)
   Genes: WP_007200585.1 or WP_007201801.1

2. Glycine oxidase, EC 1.4.3.19, 1.4.3.3
   Glycine + H2O + O2 -> Glyoxylate + Hydrogen peroxide + Ammonium  (cytosol)
   Genes: WP_007201678.1

3. Serine-glyoxilate aminotransferase, EC 2.6.1.45
   Glyoxylate + L-Serine <-> Glycine + Hydroxypyruvate  (cytosol)

Subsystem: Glyoxylate and dicarboxylate metabolism